DTMP biosynthesis via salvage pathway in Myotis myotis

Class: Pyrimidine metabolism. Proteins placed by automatic annotation (unreviewed entries).

Sub-pathway: dTMP from thymine
Step 1 of 2: thymidine phosphorylase (EC 2.4.2.4); pyrimidine-nucleoside phosphorylase (EC 2.4.2.2). Genes: mMyoMyo1_020034 (A0A7J7QUR6)
  thymidine + phosphate = 2-deoxy-alpha-D-ribose 1-phosphate + thymine [RHEA:16037]
